# Folate transport and metabolism - Dryobates pubescens (Downy woodpecker)
KEGG pathway dpub04981
Organism: Dryobates pubescens (Downy woodpecker) (Eukaryotes > Animals > Birds > other Telluraves)
Genes are placed on KEGG's reference pathway by orthology. The organism may not use every step.
Class: Organismal Systems > Digestive system

[Genes]
  104301166: glutamate carboxypeptidase 2-like [K14592; EC 3.4.17.21]
  SLC46A1 (104302845): proton-coupled folate transporter [K14613]
  MTHFS (104303346): 5-formyltetrahydrofolate cyclo-ligase [K01934; EC 6.3.3.2]
  MTHFD1 (104303027): C-1-tetrahydrofolate synthase, cytoplasmic [K00288; EC 1.5.1.5, 3.5.4.9, 6.3.4.3]
  MTHFR (104305839): methylenetetrahydrofolate reductase [K25004; EC 1.5.1.53]
  SLC19A1 (104300214): folate transporter 1 [K14609]
  ABCC3 (104310074): canalicular multispecific organic anion transporter 2 [K05667]
  ABCC5 (104302965): multidrug resistance-associated protein 5 [K05668]
  ABCC1 (104299414): multidrug resistance-associated protein 1 [K05665; EC 7.6.2.3]
  ABCC2 (104307068): canalicular multispecific organic anion transporter 1 [K05666]
  104297699: ATP-binding cassette sub-family G member 2-like [K05681]
  ABCG2 (104309397): ATP-binding cassette sub-family G member 2-like [K05681]
  FPGS (104306522): LOW QUALITY PROTEIN: folylpolyglutamate synthase, mitochondrial [K01930; EC 6.3.2.17]
  DHFR (104309372): dihydrofolate reductase [K00287; EC 1.5.1.3]
  SHMT1 (104296805): serine hydroxymethyltransferase, cytosolic [K00600; EC 2.1.2.1]
  TYMS (104303411): thymidylate synthase [K00560; EC 2.1.1.45]
  ABCC4 (104301151): multidrug resistance-associated protein 4 [K05673]
  104305332: solute carrier organic anion transporter family member 1B3-like [K05043]
  104298359: folate receptor alpha-like [K13649]
  104308973: LOW QUALITY PROTEIN: folate receptor alpha-like [K13649]
  104299200: solute carrier family 22 member 6-A-like [K08203]
  104309462: betaine--homocysteine S-methyltransferase 1 [K00544; EC 2.1.1.5]
  MTR (104304555): methionine synthase [K00548; EC 2.1.1.13]
